Phosphatidylglycerol biosynthesis in Acipenser ruthenus

Class: Phospholipid metabolism. Proteins placed by automatic annotation (unreviewed entries).

Sub-pathway: phosphatidylglycerol from CDP-diacylglycerol
Step 1 of 2: CDP-diacylglycerol--glycerol-3-phosphate 1-phosphatidyltransferase (EC 2.7.8.5). Genes: EOD39_0059 (A0A444UQD7), EOD39_0795 (A0A662Z1B8)
  a CDP-1,2-diacyl-sn-glycerol + sn-glycerol 3-phosphate = a 1,2-diacyl-sn-glycero-3-phospho-(1'-sn-glycero-3'-phosphate) + CMP + H(+) [RHEA:12593]
